(R)-mevalonate biosynthesis in Oryzias sinensis

Class: Metabolic intermediate biosynthesis. Proteins placed by automatic annotation (unreviewed entries).

Sub-pathway: (R)-mevalonate from acetyl-CoA
Step 2 of 3: hydroxymethylglutaryl-CoA synthase (EC 2.3.3.10). Genes: ENSOSIG00000014224.1 (A0A8C7YFY5)
  acetoacetyl-CoA + acetyl-CoA + H2O = (3S)-3-hydroxy-3-methylglutaryl-CoA + CoA + H(+) [RHEA:10188]
Step 3 of 3: hydroxymethylglutaryl-CoA reductase (NADPH) (EC 1.1.1.34). Genes: ENSOSIG00000018056.1 (A0A8C7Z0E5), ENSOSIG00000023419.1 (A0A8C8A358)
  (R)-mevalonate + 2 NADP(+) + CoA = (3S)-3-hydroxy-3-methylglutaryl-CoA + 2 NADPH + 2 H(+) [RHEA:15989]
